Amino acid metabolism > degradation > branched-chain amino acid > branched-chain alpha-keto acid dehydrogenase complex > E1 2-oxoisovalerate dehydrogenase subcomplex
Lactuca sativa, MapMan bin assignment (PLAZA 5.0)

Identifier: 4.2.7.2.1
Parent bin: Amino acid metabolism > degradation > branched-chain amino acid > branched-chain alpha-keto acid dehydrogenase complex
Child terms with annotated genes: Amino acid metabolism > degradation > branched-chain amino acid > branched-chain alpha-keto acid dehydrogenase complex > E1 2-oxoisovalerate dehydrogenase subcomplex > subunit alpha (2); Amino acid metabolism > degradation > branched-chain amino acid > branched-chain alpha-keto acid dehydrogenase complex > E1 2-oxoisovalerate dehydrogenase subcomplex > subunit beta (1)

Amino acid metabolism > degradation > branched-chain amino acid > branched-chain alpha-keto acid dehydrogenase complex > E1 2-oxoisovalerate dehydrogenase subcomplex > subunit alpha (2):
Lsat_1_v5_gn_1_9280 Lsat_1_v5_gn_1_81840

Amino acid metabolism > degradation > branched-chain amino acid > branched-chain alpha-keto acid dehydrogenase complex > E1 2-oxoisovalerate dehydrogenase subcomplex > subunit beta (1):
- Lsat_1_v5_gn_2_48100
